# SDC3
Organism: Sus scrofa

Ligands in cell-cell communication lists:
AGRP (Agouti-related protein): listed by ConnectomeDB2025; inferred from the human pair; PMID 11461706
ANGPTL4 (Angiopoietin-related protein 4): listed by ConnectomeDB2025; inferred from the human pair; PMID 29017031
ARTN: listed by ConnectomeDB2025; inferred from the human pair; PMID 21200028
COL5A1: listed by ConnectomeDB2025; inferred from the human pair; PMID 11751872
COL5A3: listed by ConnectomeDB2025; inferred from the human pair; PMID 11751872
FGF2: listed by ConnectomeDB2025; inferred from the human pair; PMID 8344959
GDNF: listed by ConnectomeDB2025; inferred from the human pair; PMID 21200028
MDK: listed by ConnectomeDB2025; inferred from the human pair; PMID 9089390
NRTN: listed by ConnectomeDB2025; inferred from the human pair; PMID 21200028
PTN (Pleiotrophin): listed by ConnectomeDB2025; inferred from the human pair; PMID 8175719